Organism: Gossypium hirsutum
Source: MapMan bin assignment (PLAZA 5.0)

Genes assigned to this bin (4):
Gohir.A11G041800, Gohir.A12G040300, Gohir.D11G045100, Gohir.D12G032000

MapMan bin: Chromatin organisation > nucleosome remodeling > SWR1 chromatin remodeling complex > SWR1/NuA4-complexes shared module > component YAF9
Identifier: 12.4.4.7.2
Parent bin: Chromatin organisation > nucleosome remodeling > SWR1 chromatin remodeling complex > SWR1/NuA4-complexes shared module
